Organism: Anthoceros agrestis
Source: MapMan bin assignment (PLAZA 5.0)

Ribosome biogenesis (258):
AagrBONN_evm.TU.Sc2ySwM_114.38, AagrBONN_evm.TU.Sc2ySwM_117.1012, AagrBONN_evm.TU.Sc2ySwM_117.1050, AagrBONN_evm.TU.Sc2ySwM_117.1069, AagrBONN_evm.TU.Sc2ySwM_117.1071, AagrBONN_evm.TU.Sc2ySwM_117.1172, AagrBONN_evm.TU.Sc2ySwM_117.1196, AagrBONN_evm.TU.Sc2ySwM_117.1202, AagrBONN_evm.TU.Sc2ySwM_117.1506, AagrBONN_evm.TU.Sc2ySwM_117.1507, AagrBONN_evm.TU.Sc2ySwM_117.1755, AagrBONN_evm.TU.Sc2ySwM_117.179, AagrBONN_evm.TU.Sc2ySwM_117.187, AagrBONN_evm.TU.Sc2ySwM_117.2275, AagrBONN_evm.TU.Sc2ySwM_117.2397, AagrBONN_evm.TU.Sc2ySwM_117.2435, AagrBONN_evm.TU.Sc2ySwM_117.2473, AagrBONN_evm.TU.Sc2ySwM_117.2498, AagrBONN_evm.TU.Sc2ySwM_117.2548, AagrBONN_evm.TU.Sc2ySwM_117.2606, AagrBONN_evm.TU.Sc2ySwM_117.2624, AagrBONN_evm.TU.Sc2ySwM_117.2799, AagrBONN_evm.TU.Sc2ySwM_117.2920, AagrBONN_evm.TU.Sc2ySwM_117.2927, AagrBONN_evm.TU.Sc2ySwM_117.301,
AagrBONN_evm.TU.Sc2ySwM_117.3282, AagrBONN_evm.TU.Sc2ySwM_117.3345, AagrBONN_evm.TU.Sc2ySwM_117.3368, AagrBONN_evm.TU.Sc2ySwM_117.3404, AagrBONN_evm.TU.Sc2ySwM_117.3544, AagrBONN_evm.TU.Sc2ySwM_117.381, AagrBONN_evm.TU.Sc2ySwM_117.3850, AagrBONN_evm.TU.Sc2ySwM_117.3922, AagrBONN_evm.TU.Sc2ySwM_117.4028, AagrBONN_evm.TU.Sc2ySwM_117.4137, AagrBONN_evm.TU.Sc2ySwM_117.4143, AagrBONN_evm.TU.Sc2ySwM_117.4145, AagrBONN_evm.TU.Sc2ySwM_117.566, AagrBONN_evm.TU.Sc2ySwM_117.800, AagrBONN_evm.TU.Sc2ySwM_117.837, AagrBONN_evm.TU.Sc2ySwM_228.1021, AagrBONN_evm.TU.Sc2ySwM_228.1023, AagrBONN_evm.TU.Sc2ySwM_228.105, AagrBONN_evm.TU.Sc2ySwM_228.1067, AagrBONN_evm.TU.Sc2ySwM_228.1082, AagrBONN_evm.TU.Sc2ySwM_228.1270, AagrBONN_evm.TU.Sc2ySwM_228.1465, AagrBONN_evm.TU.Sc2ySwM_228.1570, AagrBONN_evm.TU.Sc2ySwM_228.1636, AagrBONN_evm.TU.Sc2ySwM_228.1645,
AagrBONN_evm.TU.Sc2ySwM_228.1731, AagrBONN_evm.TU.Sc2ySwM_228.2028, AagrBONN_evm.TU.Sc2ySwM_228.2033, AagrBONN_evm.TU.Sc2ySwM_228.2263, AagrBONN_evm.TU.Sc2ySwM_228.2320, AagrBONN_evm.TU.Sc2ySwM_228.2370, AagrBONN_evm.TU.Sc2ySwM_228.2398, AagrBONN_evm.TU.Sc2ySwM_228.2405, AagrBONN_evm.TU.Sc2ySwM_228.2613, AagrBONN_evm.TU.Sc2ySwM_228.2624, AagrBONN_evm.TU.Sc2ySwM_228.2684, AagrBONN_evm.TU.Sc2ySwM_228.2754, AagrBONN_evm.TU.Sc2ySwM_228.2877, AagrBONN_evm.TU.Sc2ySwM_228.3019, AagrBONN_evm.TU.Sc2ySwM_228.3113, AagrBONN_evm.TU.Sc2ySwM_228.3131, AagrBONN_evm.TU.Sc2ySwM_228.3616, AagrBONN_evm.TU.Sc2ySwM_228.3641, AagrBONN_evm.TU.Sc2ySwM_228.3796, AagrBONN_evm.TU.Sc2ySwM_228.3905, AagrBONN_evm.TU.Sc2ySwM_228.3926, AagrBONN_evm.TU.Sc2ySwM_228.406, AagrBONN_evm.TU.Sc2ySwM_228.4117, AagrBONN_evm.TU.Sc2ySwM_228.4291, AagrBONN_evm.TU.Sc2ySwM_228.4292,
AagrBONN_evm.TU.Sc2ySwM_228.4380, AagrBONN_evm.TU.Sc2ySwM_228.4459, AagrBONN_evm.TU.Sc2ySwM_228.446, AagrBONN_evm.TU.Sc2ySwM_228.453, AagrBONN_evm.TU.Sc2ySwM_228.4555, AagrBONN_evm.TU.Sc2ySwM_228.4560, AagrBONN_evm.TU.Sc2ySwM_228.4581, AagrBONN_evm.TU.Sc2ySwM_228.4745, AagrBONN_evm.TU.Sc2ySwM_228.4871, AagrBONN_evm.TU.Sc2ySwM_228.4930, AagrBONN_evm.TU.Sc2ySwM_228.5043, AagrBONN_evm.TU.Sc2ySwM_228.5053, AagrBONN_evm.TU.Sc2ySwM_228.5054, AagrBONN_evm.TU.Sc2ySwM_228.5183, AagrBONN_evm.TU.Sc2ySwM_228.52, AagrBONN_evm.TU.Sc2ySwM_228.5273, AagrBONN_evm.TU.Sc2ySwM_228.5299, AagrBONN_evm.TU.Sc2ySwM_228.5300, AagrBONN_evm.TU.Sc2ySwM_228.5327, AagrBONN_evm.TU.Sc2ySwM_228.5550, AagrBONN_evm.TU.Sc2ySwM_228.5554, AagrBONN_evm.TU.Sc2ySwM_228.5617, AagrBONN_evm.TU.Sc2ySwM_228.5698, AagrBONN_evm.TU.Sc2ySwM_228.5702, AagrBONN_evm.TU.Sc2ySwM_228.5773,
AagrBONN_evm.TU.Sc2ySwM_228.5857, AagrBONN_evm.TU.Sc2ySwM_228.5864, AagrBONN_evm.TU.Sc2ySwM_228.609, AagrBONN_evm.TU.Sc2ySwM_228.691, AagrBONN_evm.TU.Sc2ySwM_228.735, AagrBONN_evm.TU.Sc2ySwM_228.750, AagrBONN_evm.TU.Sc2ySwM_228.786, AagrBONN_evm.TU.Sc2ySwM_228.827, AagrBONN_evm.TU.Sc2ySwM_228.858, AagrBONN_evm.TU.Sc2ySwM_228.882, AagrBONN_evm.TU.Sc2ySwM_228.885, AagrBONN_evm.TU.Sc2ySwM_228.888, AagrBONN_evm.TU.Sc2ySwM_228.894, AagrBONN_evm.TU.Sc2ySwM_228.918, AagrBONN_evm.TU.Sc2ySwM_23.2, AagrBONN_evm.TU.Sc2ySwM_304.3, AagrBONN_evm.TU.Sc2ySwM_340.243, AagrBONN_evm.TU.Sc2ySwM_340.277, AagrBONN_evm.TU.Sc2ySwM_340.348, AagrBONN_evm.TU.Sc2ySwM_340.394, AagrBONN_evm.TU.Sc2ySwM_340.51, AagrBONN_evm.TU.Sc2ySwM_344.1162, AagrBONN_evm.TU.Sc2ySwM_344.1163, AagrBONN_evm.TU.Sc2ySwM_344.1395, AagrBONN_evm.TU.Sc2ySwM_344.151,
AagrBONN_evm.TU.Sc2ySwM_344.1608, AagrBONN_evm.TU.Sc2ySwM_344.1786, AagrBONN_evm.TU.Sc2ySwM_344.1857, AagrBONN_evm.TU.Sc2ySwM_344.1871, AagrBONN_evm.TU.Sc2ySwM_344.1880, AagrBONN_evm.TU.Sc2ySwM_344.1894, AagrBONN_evm.TU.Sc2ySwM_344.2223, AagrBONN_evm.TU.Sc2ySwM_344.2444, AagrBONN_evm.TU.Sc2ySwM_344.2566, AagrBONN_evm.TU.Sc2ySwM_344.2746, AagrBONN_evm.TU.Sc2ySwM_344.2752, AagrBONN_evm.TU.Sc2ySwM_344.2794, AagrBONN_evm.TU.Sc2ySwM_344.2838, AagrBONN_evm.TU.Sc2ySwM_344.2863, AagrBONN_evm.TU.Sc2ySwM_344.289, AagrBONN_evm.TU.Sc2ySwM_344.3201, AagrBONN_evm.TU.Sc2ySwM_344.3271, AagrBONN_evm.TU.Sc2ySwM_344.3318, AagrBONN_evm.TU.Sc2ySwM_344.3388, AagrBONN_evm.TU.Sc2ySwM_344.3393, AagrBONN_evm.TU.Sc2ySwM_344.3468, AagrBONN_evm.TU.Sc2ySwM_344.3595, AagrBONN_evm.TU.Sc2ySwM_344.371, AagrBONN_evm.TU.Sc2ySwM_344.3757, AagrBONN_evm.TU.Sc2ySwM_344.3799,
AagrBONN_evm.TU.Sc2ySwM_344.3830, AagrBONN_evm.TU.Sc2ySwM_344.3861, AagrBONN_evm.TU.Sc2ySwM_344.3879, AagrBONN_evm.TU.Sc2ySwM_344.3996, AagrBONN_evm.TU.Sc2ySwM_344.3998, AagrBONN_evm.TU.Sc2ySwM_344.4000, AagrBONN_evm.TU.Sc2ySwM_344.4174, AagrBONN_evm.TU.Sc2ySwM_344.4300, AagrBONN_evm.TU.Sc2ySwM_344.4456, AagrBONN_evm.TU.Sc2ySwM_344.4657, AagrBONN_evm.TU.Sc2ySwM_344.4680, AagrBONN_evm.TU.Sc2ySwM_344.4683, AagrBONN_evm.TU.Sc2ySwM_344.4712, AagrBONN_evm.TU.Sc2ySwM_344.4891, AagrBONN_evm.TU.Sc2ySwM_344.4914, AagrBONN_evm.TU.Sc2ySwM_344.4930, AagrBONN_evm.TU.Sc2ySwM_344.5133, AagrBONN_evm.TU.Sc2ySwM_344.5148, AagrBONN_evm.TU.Sc2ySwM_344.5330, AagrBONN_evm.TU.Sc2ySwM_344.5533, AagrBONN_evm.TU.Sc2ySwM_344.5577, AagrBONN_evm.TU.Sc2ySwM_344.598, AagrBONN_evm.TU.Sc2ySwM_344.720, AagrBONN_evm.TU.Sc2ySwM_344.864, AagrBONN_evm.TU.Sc2ySwM_344.892,
AagrBONN_evm.TU.Sc2ySwM_344.90, AagrBONN_evm.TU.Sc2ySwM_344.963, AagrBONN_evm.TU.Sc2ySwM_344.986, AagrBONN_evm.TU.Sc2ySwM_344.990, AagrBONN_evm.TU.Sc2ySwM_362.1117, AagrBONN_evm.TU.Sc2ySwM_362.127, AagrBONN_evm.TU.Sc2ySwM_362.1560, AagrBONN_evm.TU.Sc2ySwM_362.1773, AagrBONN_evm.TU.Sc2ySwM_362.1784, AagrBONN_evm.TU.Sc2ySwM_362.1908, AagrBONN_evm.TU.Sc2ySwM_362.1920, AagrBONN_evm.TU.Sc2ySwM_362.224, AagrBONN_evm.TU.Sc2ySwM_362.2330, AagrBONN_evm.TU.Sc2ySwM_362.2384, AagrBONN_evm.TU.Sc2ySwM_362.2478, AagrBONN_evm.TU.Sc2ySwM_362.2540, AagrBONN_evm.TU.Sc2ySwM_362.2571, AagrBONN_evm.TU.Sc2ySwM_362.2572, AagrBONN_evm.TU.Sc2ySwM_362.2611, AagrBONN_evm.TU.Sc2ySwM_362.2668, AagrBONN_evm.TU.Sc2ySwM_362.2675, AagrBONN_evm.TU.Sc2ySwM_362.2676, AagrBONN_evm.TU.Sc2ySwM_362.274, AagrBONN_evm.TU.Sc2ySwM_362.2901, AagrBONN_evm.TU.Sc2ySwM_362.355,
AagrBONN_evm.TU.Sc2ySwM_362.557, AagrBONN_evm.TU.Sc2ySwM_362.794, AagrBONN_evm.TU.Sc2ySwM_362.941, AagrBONN_evm.TU.Sc2ySwM_362.945, AagrBONN_evm.TU.Sc2ySwM_362.958, AagrBONN_evm.TU.Sc2ySwM_362.987, AagrBONN_evm.TU.Sc2ySwM_368.1121, AagrBONN_evm.TU.Sc2ySwM_368.1161, AagrBONN_evm.TU.Sc2ySwM_368.1183, AagrBONN_evm.TU.Sc2ySwM_368.1288, AagrBONN_evm.TU.Sc2ySwM_368.1292, AagrBONN_evm.TU.Sc2ySwM_368.1299, AagrBONN_evm.TU.Sc2ySwM_368.145, AagrBONN_evm.TU.Sc2ySwM_368.1668, AagrBONN_evm.TU.Sc2ySwM_368.1711, AagrBONN_evm.TU.Sc2ySwM_368.172, AagrBONN_evm.TU.Sc2ySwM_368.1995, AagrBONN_evm.TU.Sc2ySwM_368.1998, AagrBONN_evm.TU.Sc2ySwM_368.2066, AagrBONN_evm.TU.Sc2ySwM_368.2135, AagrBONN_evm.TU.Sc2ySwM_368.2226, AagrBONN_evm.TU.Sc2ySwM_368.2237, AagrBONN_evm.TU.Sc2ySwM_368.2262, AagrBONN_evm.TU.Sc2ySwM_368.2302, AagrBONN_evm.TU.Sc2ySwM_368.2331,
AagrBONN_evm.TU.Sc2ySwM_368.2342, AagrBONN_evm.TU.Sc2ySwM_368.2422, AagrBONN_evm.TU.Sc2ySwM_368.2491, AagrBONN_evm.TU.Sc2ySwM_368.2557, AagrBONN_evm.TU.Sc2ySwM_368.2558, AagrBONN_evm.TU.Sc2ySwM_368.2613, AagrBONN_evm.TU.Sc2ySwM_368.2716, AagrBONN_evm.TU.Sc2ySwM_368.2845, AagrBONN_evm.TU.Sc2ySwM_368.2866, AagrBONN_evm.TU.Sc2ySwM_368.3154, AagrBONN_evm.TU.Sc2ySwM_368.3289, AagrBONN_evm.TU.Sc2ySwM_368.3349, AagrBONN_evm.TU.Sc2ySwM_368.431, AagrBONN_evm.TU.Sc2ySwM_368.587, AagrBONN_evm.TU.Sc2ySwM_368.615, AagrBONN_evm.TU.Sc2ySwM_368.695, AagrBONN_evm.TU.Sc2ySwM_368.786, AagrBONN_evm.TU.Sc2ySwM_368.886, AagrBONN_evm.TU.Sc2ySwM_368.944, AagrBONN_evm.TU.Sc2ySwM_369.218, AagrBONN_evm.TU.Sc2ySwM_369.233, AagrBONN_evm.TU.Sc2ySwM_369.252, AagrBONN_evm.TU.Sc2ySwM_369.256, AagrBONN_evm.TU.Sc2ySwM_369.287, AagrBONN_evm.TU.Sc2ySwM_369.290,
AagrBONN_evm.TU.Sc2ySwM_369.318, AagrBONN_evm.TU.Sc2ySwM_369.341, AagrBONN_evm.TU.Sc2ySwM_369.357, AagrBONN_evm.TU.Sc2ySwM_369.363, AagrBONN_evm.TU.Sc2ySwM_369.396, AagrBONN_evm.TU.Sc2ySwM_369.581, AagrBONN_evm.TU.Sc2ySwM_369.592, AagrBONN_evm.TU.Sc2ySwM_369.90

Aminoacyl-tRNA synthetase activities (52):
AagrBONN_evm.TU.Sc2ySwM_117.1274, AagrBONN_evm.TU.Sc2ySwM_117.1380, AagrBONN_evm.TU.Sc2ySwM_117.1521, AagrBONN_evm.TU.Sc2ySwM_117.2705, AagrBONN_evm.TU.Sc2ySwM_117.2710, AagrBONN_evm.TU.Sc2ySwM_117.3203, AagrBONN_evm.TU.Sc2ySwM_117.3818, AagrBONN_evm.TU.Sc2ySwM_117.618, AagrBONN_evm.TU.Sc2ySwM_117.856, AagrBONN_evm.TU.Sc2ySwM_199.43, AagrBONN_evm.TU.Sc2ySwM_228.1191, AagrBONN_evm.TU.Sc2ySwM_228.2217, AagrBONN_evm.TU.Sc2ySwM_228.2529, AagrBONN_evm.TU.Sc2ySwM_228.2691, AagrBONN_evm.TU.Sc2ySwM_228.3140, AagrBONN_evm.TU.Sc2ySwM_228.3561, AagrBONN_evm.TU.Sc2ySwM_228.3911, AagrBONN_evm.TU.Sc2ySwM_228.4006, AagrBONN_evm.TU.Sc2ySwM_228.4580, AagrBONN_evm.TU.Sc2ySwM_228.5148, AagrBONN_evm.TU.Sc2ySwM_228.5537, AagrBONN_evm.TU.Sc2ySwM_228.5584, AagrBONN_evm.TU.Sc2ySwM_228.5790, AagrBONN_evm.TU.Sc2ySwM_228.801, AagrBONN_evm.TU.Sc2ySwM_340.179,
AagrBONN_evm.TU.Sc2ySwM_340.692, AagrBONN_evm.TU.Sc2ySwM_340.757, AagrBONN_evm.TU.Sc2ySwM_344.1321, AagrBONN_evm.TU.Sc2ySwM_344.173, AagrBONN_evm.TU.Sc2ySwM_344.1805, AagrBONN_evm.TU.Sc2ySwM_344.2010, AagrBONN_evm.TU.Sc2ySwM_344.2042, AagrBONN_evm.TU.Sc2ySwM_344.2232, AagrBONN_evm.TU.Sc2ySwM_344.2560, AagrBONN_evm.TU.Sc2ySwM_344.2605, AagrBONN_evm.TU.Sc2ySwM_344.3265, AagrBONN_evm.TU.Sc2ySwM_344.3387, AagrBONN_evm.TU.Sc2ySwM_344.3412, AagrBONN_evm.TU.Sc2ySwM_344.4475, AagrBONN_evm.TU.Sc2ySwM_344.5308, AagrBONN_evm.TU.Sc2ySwM_344.629, AagrBONN_evm.TU.Sc2ySwM_344.917, AagrBONN_evm.TU.Sc2ySwM_362.2691, AagrBONN_evm.TU.Sc2ySwM_362.2885, AagrBONN_evm.TU.Sc2ySwM_368.1180, AagrBONN_evm.TU.Sc2ySwM_368.1898, AagrBONN_evm.TU.Sc2ySwM_368.2209, AagrBONN_evm.TU.Sc2ySwM_368.2591, AagrBONN_evm.TU.Sc2ySwM_368.2791, AagrBONN_evm.TU.Sc2ySwM_368.3217,
AagrBONN_evm.TU.Sc2ySwM_368.429, AagrBONN_evm.TU.Sc2ySwM_368.913

MRNA quality control (24):
AagrBONN_evm.TU.Sc2ySwM_117.2896, AagrBONN_evm.TU.Sc2ySwM_117.2898, AagrBONN_evm.TU.Sc2ySwM_117.3439, AagrBONN_evm.TU.Sc2ySwM_117.565, AagrBONN_evm.TU.Sc2ySwM_228.1016__1017, AagrBONN_evm.TU.Sc2ySwM_228.4400, AagrBONN_evm.TU.Sc2ySwM_228.5685, AagrBONN_evm.TU.Sc2ySwM_344.1745, AagrBONN_evm.TU.Sc2ySwM_344.2060, AagrBONN_evm.TU.Sc2ySwM_344.2698, AagrBONN_evm.TU.Sc2ySwM_344.2897, AagrBONN_evm.TU.Sc2ySwM_344.290__291, AagrBONN_evm.TU.Sc2ySwM_344.3376, AagrBONN_evm.TU.Sc2ySwM_344.4360, AagrBONN_evm.TU.Sc2ySwM_344.4789, AagrBONN_evm.TU.Sc2ySwM_344.4847, AagrBONN_evm.TU.Sc2ySwM_344.5320, AagrBONN_evm.TU.Sc2ySwM_344.918, AagrBONN_evm.TU.Sc2ySwM_344.977, AagrBONN_evm.TU.Sc2ySwM_362.1414, AagrBONN_evm.TU.Sc2ySwM_362.351, AagrBONN_evm.TU.Sc2ySwM_368.1616, AagrBONN_evm.TU.Sc2ySwM_368.3400, AagrBONN_evm.TU.Sc2ySwM_369.168

Translation initiation (43):
AagrBONN_evm.TU.Sc2ySwM_117.1089, AagrBONN_evm.TU.Sc2ySwM_228.1258, AagrBONN_evm.TU.Sc2ySwM_228.1363, AagrBONN_evm.TU.Sc2ySwM_117.2488, AagrBONN_evm.TU.Sc2ySwM_228.1165, AagrBONN_evm.TU.Sc2ySwM_228.47, AagrBONN_evm.TU.Sc2ySwM_228.4426, AagrBONN_evm.TU.Sc2ySwM_344.807, AagrBONN_evm.TU.Sc2ySwM_344.1526, AagrBONN_evm.TU.Sc2ySwM_228.3152, AagrBONN_evm.TU.Sc2ySwM_117.472, AagrBONN_evm.TU.Sc2ySwM_117.912, AagrBONN_evm.TU.Sc2ySwM_117.1662, AagrBONN_evm.TU.Sc2ySwM_228.746, AagrBONN_evm.TU.Sc2ySwM_228.3198, AagrBONN_evm.TU.Sc2ySwM_362.462, AagrBONN_evm.TU.Sc2ySwM_117.3585, AagrBONN_evm.TU.Sc2ySwM_228.65, AagrBONN_evm.TU.Sc2ySwM_362.2638, AagrBONN_evm.TU.Sc2ySwM_228.4850, AagrBONN_evm.TU.Sc2ySwM_344.2066, AagrBONN_evm.TU.Sc2ySwM_117.2489, AagrBONN_evm.TU.Sc2ySwM_228.295, AagrBONN_evm.TU.Sc2ySwM_344.1641, AagrBONN_evm.TU.Sc2ySwM_368.1894,
AagrBONN_evm.TU.Sc2ySwM_368.2541, AagrBONN_evm.TU.Sc2ySwM_362.650, AagrBONN_evm.TU.Sc2ySwM_362.497, AagrBONN_evm.TU.Sc2ySwM_117.2427, AagrBONN_evm.TU.Sc2ySwM_369.604, AagrBONN_evm.TU.Sc2ySwM_117.1925, AagrBONN_evm.TU.Sc2ySwM_368.1815, AagrBONN_evm.TU.Sc2ySwM_228.3764, AagrBONN_evm.TU.Sc2ySwM_228.5643, AagrBONN_evm.TU.Sc2ySwM_368.2358, AagrBONN_evm.TU.Sc2ySwM_362.504, AagrBONN_evm.TU.Sc2ySwM_344.209, AagrBONN_evm.TU.Sc2ySwM_228.4240, AagrBONN_evm.TU.Sc2ySwM_344.2455, AagrBONN_evm.TU.Sc2ySwM_362.1354, AagrBONN_evm.TU.Sc2ySwM_344.3932, AagrBONN_evm.TU.Sc2ySwM_117.3963, AagrBONN_evm.TU.Sc2ySwM_362.834

Translation elongation (22):
AagrBONN_evm.TU.Sc2ySwM_117.1420, AagrBONN_evm.TU.Sc2ySwM_117.1472, AagrBONN_evm.TU.Sc2ySwM_117.2191, AagrBONN_evm.TU.Sc2ySwM_117.2848, AagrBONN_evm.TU.Sc2ySwM_117.3134, AagrBONN_evm.TU.Sc2ySwM_117.3141, AagrBONN_evm.TU.Sc2ySwM_228.1118, AagrBONN_evm.TU.Sc2ySwM_228.125, AagrBONN_evm.TU.Sc2ySwM_228.241, AagrBONN_evm.TU.Sc2ySwM_228.2479, AagrBONN_evm.TU.Sc2ySwM_228.259, AagrBONN_evm.TU.Sc2ySwM_228.3282, AagrBONN_evm.TU.Sc2ySwM_228.3740, AagrBONN_evm.TU.Sc2ySwM_228.3863, AagrBONN_evm.TU.Sc2ySwM_228.4861, AagrBONN_evm.TU.Sc2ySwM_344.1392, AagrBONN_evm.TU.Sc2ySwM_344.2159, AagrBONN_evm.TU.Sc2ySwM_344.2826, AagrBONN_evm.TU.Sc2ySwM_344.3440, AagrBONN_evm.TU.Sc2ySwM_344.4853, AagrBONN_evm.TU.Sc2ySwM_362.1555, AagrBONN_evm.TU.Sc2ySwM_368.2751

Translation termination (1):
AagrBONN_evm.TU.Sc2ySwM_340.197

Organelle machinery (90):
AagrBONN_evm.TU.Sc2ySwM_117.1171, AagrBONN_evm.TU.Sc2ySwM_117.1321, AagrBONN_evm.TU.Sc2ySwM_117.1642, AagrBONN_evm.TU.Sc2ySwM_117.1983, AagrBONN_evm.TU.Sc2ySwM_117.2484, AagrBONN_evm.TU.Sc2ySwM_117.2487, AagrBONN_evm.TU.Sc2ySwM_117.2528, AagrBONN_evm.TU.Sc2ySwM_117.2919, AagrBONN_evm.TU.Sc2ySwM_117.3450, AagrBONN_evm.TU.Sc2ySwM_117.3885, AagrBONN_evm.TU.Sc2ySwM_117.3924, AagrBONN_evm.TU.Sc2ySwM_117.40, AagrBONN_evm.TU.Sc2ySwM_117.831, AagrBONN_evm.TU.Sc2ySwM_228.1047, AagrBONN_evm.TU.Sc2ySwM_228.1093, AagrBONN_evm.TU.Sc2ySwM_228.1183, AagrBONN_evm.TU.Sc2ySwM_228.1445, AagrBONN_evm.TU.Sc2ySwM_228.1446, AagrBONN_evm.TU.Sc2ySwM_228.180, AagrBONN_evm.TU.Sc2ySwM_228.194, AagrBONN_evm.TU.Sc2ySwM_228.2422, AagrBONN_evm.TU.Sc2ySwM_228.2844, AagrBONN_evm.TU.Sc2ySwM_228.2975, AagrBONN_evm.TU.Sc2ySwM_228.3244, AagrBONN_evm.TU.Sc2ySwM_228.3795,
AagrBONN_evm.TU.Sc2ySwM_228.3886, AagrBONN_evm.TU.Sc2ySwM_228.435, AagrBONN_evm.TU.Sc2ySwM_228.4978, AagrBONN_evm.TU.Sc2ySwM_228.5151, AagrBONN_evm.TU.Sc2ySwM_228.5509, AagrBONN_evm.TU.Sc2ySwM_228.5524, AagrBONN_evm.TU.Sc2ySwM_228.5663, AagrBONN_evm.TU.Sc2ySwM_228.5758, AagrBONN_evm.TU.Sc2ySwM_228.614, AagrBONN_evm.TU.Sc2ySwM_228.762, AagrBONN_evm.TU.Sc2ySwM_228.763, AagrBONN_evm.TU.Sc2ySwM_228.925, AagrBONN_evm.TU.Sc2ySwM_228.993, AagrBONN_evm.TU.Sc2ySwM_340.168, AagrBONN_evm.TU.Sc2ySwM_340.235, AagrBONN_evm.TU.Sc2ySwM_340.30, AagrBONN_evm.TU.Sc2ySwM_344.103, AagrBONN_evm.TU.Sc2ySwM_344.112, AagrBONN_evm.TU.Sc2ySwM_344.1250, AagrBONN_evm.TU.Sc2ySwM_344.1252, AagrBONN_evm.TU.Sc2ySwM_344.1769, AagrBONN_evm.TU.Sc2ySwM_344.1902, AagrBONN_evm.TU.Sc2ySwM_344.1949, AagrBONN_evm.TU.Sc2ySwM_344.2030, AagrBONN_evm.TU.Sc2ySwM_344.2475,
AagrBONN_evm.TU.Sc2ySwM_344.2476, AagrBONN_evm.TU.Sc2ySwM_344.2531, AagrBONN_evm.TU.Sc2ySwM_344.2845, AagrBONN_evm.TU.Sc2ySwM_344.3555, AagrBONN_evm.TU.Sc2ySwM_344.3616, AagrBONN_evm.TU.Sc2ySwM_344.3794, AagrBONN_evm.TU.Sc2ySwM_344.3952, AagrBONN_evm.TU.Sc2ySwM_344.4090, AagrBONN_evm.TU.Sc2ySwM_344.4095, AagrBONN_evm.TU.Sc2ySwM_344.4427, AagrBONN_evm.TU.Sc2ySwM_344.5034, AagrBONN_evm.TU.Sc2ySwM_344.5461, AagrBONN_evm.TU.Sc2ySwM_362.140, AagrBONN_evm.TU.Sc2ySwM_362.1408, AagrBONN_evm.TU.Sc2ySwM_362.1890, AagrBONN_evm.TU.Sc2ySwM_362.2025, AagrBONN_evm.TU.Sc2ySwM_362.2261, AagrBONN_evm.TU.Sc2ySwM_362.2457, AagrBONN_evm.TU.Sc2ySwM_362.494, AagrBONN_evm.TU.Sc2ySwM_362.593, AagrBONN_evm.TU.Sc2ySwM_362.942, AagrBONN_evm.TU.Sc2ySwM_368.1099, AagrBONN_evm.TU.Sc2ySwM_368.1162, AagrBONN_evm.TU.Sc2ySwM_368.1480, AagrBONN_evm.TU.Sc2ySwM_368.1692,
AagrBONN_evm.TU.Sc2ySwM_368.1767, AagrBONN_evm.TU.Sc2ySwM_368.1872, AagrBONN_evm.TU.Sc2ySwM_368.2207, AagrBONN_evm.TU.Sc2ySwM_368.2340, AagrBONN_evm.TU.Sc2ySwM_368.2624, AagrBONN_evm.TU.Sc2ySwM_368.2766, AagrBONN_evm.TU.Sc2ySwM_368.3252, AagrBONN_evm.TU.Sc2ySwM_368.3358, AagrBONN_evm.TU.Sc2ySwM_368.3374, AagrBONN_evm.TU.Sc2ySwM_368.638, AagrBONN_evm.TU.Sc2ySwM_368.656, AagrBONN_evm.TU.Sc2ySwM_368.929, AagrBONN_evm.TU.Sc2ySwM_368.972, AagrBONN_evm.TU.Sc2ySwM_369.319, AagrBONN_evm.TU.Sc2ySwM_369.366

MapMan bin: Protein biosynthesis
Identifier: 17
Child terms with annotated genes: Protein biosynthesis > ribosome biogenesis (258); Protein biosynthesis > aminoacyl-tRNA synthetase activities (52); Protein biosynthesis > mRNA quality control (24); Protein biosynthesis > translation initiation (43); Protein biosynthesis > translation elongation (22); Protein biosynthesis > translation termination (1); Protein biosynthesis > organelle machinery (90)
